Organism: Cohnella xylanilytica. Proteins placed by automatic annotation (unreviewed entries).

Sub-pathway: menaquinol from 1,4-dihydroxy-2-naphthoate
Step 2 of 2: demethylmenaquinone methyltransferase (EC 2.1.1.163). Genes: menG (H7B90_02005, A0A841TX00)
  a 2-demethylmenaquinol + S-adenosyl-L-methionine = a menaquinol + S-adenosyl-L-homocysteine + H(+) [RHEA:42640]

Not placed at a step:
Member: futalosine hydrolase (EC 3.2.2.26). Genes: mqnB (H7B90_25270, A0A841U551)
  futalosine + H2O = dehypoxanthine futalosine + hypoxanthine [RHEA:25904]
Member: aminodeoxyfutalosine synthase (EC 2.5.1.120). Genes: mqnE (H7B90_11340, A0A841U0V5)
  3-[(1-carboxyvinyl)-oxy]benzoate + S-adenosyl-L-methionine + H2O = 6-amino-6-deoxyfutalosine + hydrogencarbonate + L-methionine + H(+) [RHEA:33075]
Member: cyclic dehypoxanthinyl futalosine synthase (EC 1.21.98.1). Genes: mqnC (H7B90_09700, A0A841U168)
  dehypoxanthine futalosine + S-adenosyl-L-methionine = cyclic dehypoxanthinylfutalosinate + 5'-deoxyadenosine + L-methionine + H(+) [RHEA:33083]
Member: 5,8-dihydroxy-2-naphthoate synthase (EC 4.1.99.29). Genes: mqnD (H7B90_25275, A0A841U8Z1)
  cyclic dehypoxanthinylfutalosinate = 1,4-dihydroxy-6-naphthoate + dihydroxyacetone [RHEA:33087]
Member: chorismate dehydratase (EC 4.2.1.151). Genes: mqnA (H7B90_02020, A0A841TPE7)
  chorismate = 3-[(1-carboxyvinyl)-oxy]benzoate + H2O [RHEA:40051]
Other members. Genes: H7B90_29110 (A0A841U732)

Pathway: menaquinone biosynthesis (quinol/quinone metabolism) in Cohnella xylanilytica.
